A KEGG organism pathway
Organism: Bradyrhizobium septentrionale (Prokaryotes > Bacteria > Alphaproteobacteria > Bradyrhizobium)
Derived from the reference map by orthology, which does not show that the pathway is active here.

Reactions
* L-Methionine => S-Adenosyl-L-methionine. Orthophosphate + Diphosphate + S-Adenosyl-L-methionine <=> ATP + L-Methionine + H2O (R00177, EC 2.5.1.6). Catalysed by S-adenosylmethionine synthetase: metK (HAP48_0047370).
* cis-beta-D-Glucosyl-2-hydroxycinnamate => cis-2-Hydroxycinnamate. cis-beta-D-Glucosyl-2-hydroxycinnamate + H2O <=> cis-2-Hydroxycinnamate + D-Glucose (R04998, EC 3.2.1.21). Catalysed by beta-glucosidase: HAP48_0025380.
* 3-Dehydroshikimate => 3,5-Dehydroshikimate. 3-Dehydroshikimate + NADP+ <=> 3,5-Dehydroshikimate + NADPH + H+ (R12885, EC 1.1.1.25). Catalysed by shikimate dehydrogenase: HAP48_0008825.

The pathway described above: Biosynthesis of various plant secondary metabolites - Bradyrhizobium septentrionale
KEGG pathway bsep00999
Class: Metabolism > Biosynthesis of other secondary metabolites
